NAD(+) biosynthesis in Pan troglodytes

Class: Cofactor biosynthesis. Proteins placed by automatic annotation (unreviewed entries).

Sub-pathway: nicotinamide D-ribonucleotide from 5-phospho-alpha-D-ribose 1-diphosphate and nicotinamide
Step 1 of 1: nicotinamide phosphoribosyltransferase (EC 2.4.2.12). Genes: ENSPTRG00000041649.2 (H2RIB1), NAMPT (K7BN66)
  beta-nicotinamide D-ribonucleotide + diphosphate = 5-phospho-alpha-D-ribose 1-diphosphate + nicotinamide + H(+) [RHEA:16149]

Sub-pathway: nicotinate D-ribonucleotide from nicotinate
Step 1 of 1: nicotinate phosphoribosyltransferase (EC 6.3.4.21). Genes: NAPRT (H2QWU4), NAPRT1 (K7CBN7)
  5-phospho-alpha-D-ribose 1-diphosphate + nicotinate + ATP + H2O = nicotinate beta-D-ribonucleotide + ADP + phosphate + diphosphate [RHEA:36163]

Sub-pathway: quinolinate from L-kynurenine
Step 1 of 3: kynurenine 3-monooxygenase (EC 1.14.13.9). Genes: KMO (H2R7Z3)
  L-kynurenine + NADPH + O2 + H(+) = 3-hydroxy-L-kynurenine + NADP(+) + H2O [RHEA:20545]
Step 2 of 3: kynureninase (EC 3.7.1.3). Genes: KYNU (A0A2I3SEX4)
  L-kynurenine + H2O = anthranilate + L-alanine + H(+) [RHEA:16813]
  3-hydroxy-L-kynurenine + H2O = 3-hydroxyanthranilate + L-alanine + H(+) [RHEA:25143]
Step 2 of 3: kynureninase (EC 3.7.1.3). Genes: KYNU (H2QIS6)
  3-hydroxy-L-kynurenine + H2O = 3-hydroxyanthranilate + L-alanine + H(+) [RHEA:25143]
  L-kynurenine + H2O = anthranilate + L-alanine + H(+) [RHEA:16813]
Step 3 of 3: 3-hydroxyanthranilate 3,4-dioxygenase (EC 1.13.11.6). Genes: HAAO (A0A2I3TGC8)
  3-hydroxyanthranilate + O2 = (2Z,4Z)-2-amino-3-carboxymuconate 6-semialdehyde [RHEA:17953]

Sub-pathway: nicotinate D-ribonucleotide from quinolinate
Step 1 of 1: nicotinate-nucleotide diphosphorylase (carboxylating) (EC 2.4.2.19). Genes: QPRT (K7ACA5), ENSPTRG00000045617.1 (A0A2I3TSQ0)
  nicotinate beta-D-ribonucleotide + CO2 + diphosphate = quinolinate + 5-phospho-alpha-D-ribose 1-diphosphate + 2 H(+) [RHEA:12733]

Sub-pathway: deamido-NAD(+) from nicotinate D-ribonucleotide
Step 1 of 1: nicotinate-nucleotide adenylyltransferase (EC 2.7.7.18); nicotinamide-nucleotide adenylyltransferase (EC 2.7.7.1). Genes: NMNAT2 (H2Q0R3), NMNAT3 (H2QNH3), ENSPTRG00000041202.2 (H2RG40), NMNAT1 (K7BBC4)
  nicotinate beta-D-ribonucleotide + ATP + H(+) = deamido-NAD(+) + diphosphate [RHEA:22860]
  beta-nicotinamide D-ribonucleotide + ATP + H(+) = diphosphate + NAD(+) [RHEA:21360]

Sub-pathway: NAD(+) from deamido-NAD(+) (L-Gln route)
Step 1 of 1: NAD(+) synthase (glutamine-hydrolyzing) (EC 6.3.5.1). Genes: NADSYN1 (K7BU87)
  deamido-NAD(+) + L-glutamine + ATP + H2O = L-glutamate + AMP + diphosphate + NAD(+) + H(+) [RHEA:24384]

Not placed at a step:
Other members. Genes: KYNU (K7C5I4), QPRT (A0A2I3RW08), NMNAT1 (A0A2I3TDN7), NADSYN1 (A0ACM8R4V7), NAMPT (A0ACM8R8A6)
